# Protein homeostasis > protein quality control > ER Quality Control (ERQC) machinery > BiP chaperone system > nucleotide exchange factor (Sil1)

Organism: Setaria italica
Source: MapMan bin assignment (PLAZA 5.0)

Genes assigned to this bin (2):
- Seita.2G167500
- Seita.2G270600

Identifier: 19.1.1.2.6
Parent bin: Protein homeostasis > protein quality control > ER Quality Control (ERQC) machinery > BiP chaperone system
